Iron-sulfur cluster biosynthesis in Photobacterium proteolyticum

Class: Cofactor biosynthesis. Proteins placed by automatic annotation (unreviewed entries).

Member: cysteine desulfurase (EC 2.8.1.7). Genes: iscS (BIT28_17905, A0A1Q9GMM5)
  (sulfur carrier)-H + L-cysteine = (sulfur carrier)-SH + L-alanine [RHEA:43892]
